Organism: Camptotheca acuminata
Source: CacuminataCyc enzyme list, placed on PMN pathways by enzyme name (computationally predicted pathway/genome database)

Reactions in order:
1. UDP-α-D-glucose + pelargonidin-3-O-β-D-glucoside => pelargonidin 3-O-sophoroside + UDP + H+ (EC 2.4.1.-)
   enzyme: anthocyanidin 3-O-glucoside 2''-O-glucosyltransferase, encoded by CACGENE08464, CACGENE14165, CACGENE22522, CACGENE23487
2. UDP-β-L-rhamnose + pelargonidin-3-O-β-D-glucoside => pelargonidin-3-O-rutinoside + UDP + H+ (EC 2.4.1.-)
   no enzyme is linked to this step in the database
3. UDP-α-D-glucose + pelargonidin-3-O-rutinoside => pelargonidin-3-O-rutinoside-5-O-β-D-glucoside + UDP + H+ (EC 2.4.1.116)
   no enzyme is linked to this step in the database
4. pelargonidin-3-O-β-D-glucoside + UDP-α-D-glucose => pelargonidin-3,5-di-O-β-D-glucoside + UDP (EC 2.4.1)
   no enzyme is linked to this step in the database
5. pelargonidin-3-O-β-D-glucoside + malonyl-CoA => pelargonidin-3-O-(6-O-malonyl-β-D-glucoside) + coenzyme A (EC 2.3.1.171)
   enzyme: pelargonidin 3-O-glucoside 6\"-O-malonyltransferase, encoded by CACGENE13727, CACGENE17718, CACGENE07194, CACGENE07195, CACGENE07196
6. pelargonidin-3-O-β-D-glucoside + (E)-caffeoyl-CoA => pelargonidin 3-O-β-D-caffeoylglucoside + pelargonidin 3-O-β-D-caffeoylglucoside + coenzyme A (EC 2.3.1)
   enzyme: pelargonidin 3-O-glucoside 6''-O-caffeoyltransferase, encoded by CACGENE25057
7. (E)-4-coumaroyl-CoA + pelargonidin-3-O-β-D-glucoside => pelargonidin 3-O-β-D-p-coumaroylglucoside + coenzyme A (EC 2.3.1.-)
   enzyme: anthocyanidin 3-O-glucoside 6''-O-acyltransferase, encoded by CACGENE05693
   enzyme: pelargonidin 3-O-glucoside 6''-O-p-coumaroyltransferase, encoded by CACGENE25057
8. UDP-α-D-glucose + pelargonidin 3-O-β-D-caffeoylglucoside => bisdemalonylsalvianin + UDP (EC 2.4.1)
   no enzyme is linked to this step in the database
   follows step 6
9. pelargonidin-3,5-di-O-β-D-glucoside + (E)-caffeoyl-CoA => bisdemalonylsalvianin + coenzyme A (EC 2.3.1)
   enzyme: caffeoyl-CoA:pelargonidin-3,5-diglucoside-6''-O-acyltransferase, encoded by CACGENE25057
   follows step 4
10. bisdemalonylsalvianin + malonyl-CoA => coenzyme A + monodemalonylsalvianin (EC 2.3.1.172)
   no enzyme is linked to this step in the database
   follows step 8
11. monodemalonylsalvianin + malonyl-CoA => salvianin + coenzyme A (EC 2.3.1.214)
   no enzyme is linked to this step in the database

Genes (11): CACGENE08464, CACGENE14165, CACGENE22522, CACGENE23487, CACGENE13727, CACGENE17718, CACGENE07194, CACGENE07195, CACGENE07196, CACGENE25057, CACGENE05693

The pathway described above is: superpathway of anthocyanin biosynthesis (from pelargonidin 3-O-glucoside)

Identifier: PWY-5312
Pathway class: Anthocyanin Biosynthesis
Sub-pathways: pelargonidin conjugates biosynthesis; salvianin biosynthesis
Expected taxonomic range: Spermatophyta
Expected taxonomic range: Magnoliopsida
References: PMID 11809447, 10066805, 10845463, 12481098, 15842621, 15165190, 11905966, 751641, 11598135

Summary (from the reference record of this pathway):
General background: The superpathway of anthocyanin biosynthesis that originates from pelargonidin 3-O-glucoside comprises the formation of compounds such as salvianin, anthocyanidin sophoroside and pelargondin conjugates. Those anthocyanins contribute to the wide variation of flower colors in various species being likewise attractive for pollinating insects and floriculturists. Salvianin, the predominant anthocyanin causing the scarlet flower coloration of Salvia splendens has two malonyl groups linked to the 4" and 6"-hydroxyl groups of the 5-glucosyl moiety [PMID 11809447]. Its biosynthesis represents a species-specific variety of the decoration of pelargonin that involves glucosylation and aromatic and aliphatic acylation to increase stability, solubility and color variation of the chromophoric anthocyanins [PMID 10066805] [PMID 10845463]. Anthocyanins are produced in two distinguished sets of reactions, the first one (early-stage) leading to the first stable anthocyanidin, i.e. anthocyanidin-3-O-glucosides and the second one (late-stage) comprising further modification of those compounds such as glycosylation, acylation and methylation. These late-stage reactions are concerned with fine adjustment for a variety of floral color which is diverse and less understood than the steps involved in the early-stage reactions [PMID 10066805] [PMID 10845463]. The decoration of pelargonidin is typical for a variety of plants such as Perilla frutescens, Verbena hybrida, Silene dioica [PMID 10066805] and Dahlia variabilis [PMID 12481098]. Many of the above mentioned plants are characterized by anthocyanins that are intermediately 5-O-glucosylated. Antocyanidins often occur as sophoroside, i.e. a diglucoside that consists of glucose attached to the 2''-O-position of the 3-O-glucose moiety of anthocyanidins. The anthocyanidin that confers the bright blue color to Ipomoea nil (a member of the Convolvulacea) is a sophoroside that forms a complex with several caffeoyl residues, known as Wedding Bells Anthocyanin (HBA). Reddish-brown flowers of dusky mutants of Ipomoea nil contain Heavenly Blue Antocyanin (WBA) representing the most favorite flower hue for Japanese floriculturists [PMID 15842621]. About the pathways: Salvianin Pelargonidin 3-O-β-D-glucoside represents the starting compound that is stepwise converted into bisdemalonylsalvianin, the precursor for the aliphatic acylation with malonyl-CoA. Those reactions involve 5-O-glucosylation [PMID 10066805] and 3-aromatic acylation with caffeic acid [PMID 10845463] which may proceed via two parallel pathway branches. Bisdemalonylsalvianin is further malonylated twice on its 5-O-glucosidic moiety which is carried out by two different regio-specific malonyltransferases [PMID 11598135] [PMID 15165190]. Pelargonidin conjugates The 5-O-glucosylation of anthocyanidin-3-O-glucosides, catalyzed by the anthocyanin 5-O-glucosyltransferase (5-GT) does not significantly change the color of anthocyanins but is important for further modification of anthocyanin molecules [PMID 11905966] [PMID 10066805]. A significant contribution to intensification of color and color shift towards blue is accomplished by aromatic acylation with hydroxycinnamic acids of the anthocyanin molecules due to a bathochromic shift. The enzyme catalyzing this step, anthocyanin 3-O-glucoside-6"-O-acyltransferase has been characterized in Perilla frutescens [PMID 10845463]. The exact metabolic succession of aromatic acylation (C-ring 3-position, A-ring 5-position) of the anthocyanin glucosides (mono-, diglucoside) is not known and may depend on the species involved. The malonylation of anthocyanins, for instance catalyzed by the anthocyanidin 3-O-glucoside-6"-O-malonyltransferase [PMID 12481098] generally occurs under strict regiocontrol during the late stage of their biosynthesis. Other modifications of the anthocyanins involve further glycosylations catalyzed by anthocyanidin 3-O-glucoside-6"-O-rhamnosyltransferase and anthocyanidin 3-O-rutinoside-5-O-glucosyltransferase [PMID 751641]. Anthocyanin sophoroside The crucial step in the formation of anthocyanidin sophoroside as precursors for HBA and WBA in Ipomoea is catalyzed by the anthocyanidin 3-O-glucoside 2-O''-glucosyltransferase (3GGT). The enzyme adds glucose to anthocyanidin 3-glucosides at the 2''-O-position of the glucose moiety forming the corresponding sophorosides. Although the enzyme accepts all three major anthocyanidin 3-O-glucoside, anthocyanidin 3,5-diglucoside are not suitable substrates for the 3GGT [PMID 15842621].
